IMP biosynthesis via de novo pathway in Flavobacterium petrolei

Class: Purine metabolism. Proteins placed by automatic annotation (unreviewed entries).

Sub-pathway: IMP from 5-formamido-1-(5-phospho-D-ribosyl)imidazole-4-carboxamide
Step 1 of 1: IMP cyclohydrolase (EC 3.5.4.10); phosphoribosylaminoimidazolecarboxamide formyltransferase (EC 2.1.2.3). Genes: purH (DR871_006060, A0A482TN99)
  IMP + H2O = 5-formamido-1-(5-phospho-D-ribosyl)imidazole-4-carboxamide [RHEA:18445]
  (6R)-10-formyltetrahydrofolate + 5-amino-1-(5-phospho-beta-D-ribosyl)imidazole-4-carboxamide = 5-formamido-1-(5-phospho-D-ribosyl)imidazole-4-carboxamide + (6S)-5,6,7,8-tetrahydrofolate [RHEA:22192]

Sub-pathway: N(1)-(5-phospho-D-ribosyl)glycinamide from 5-phospho-alpha-D-ribose 1-diphosphate
Step 2 of 2: phosphoribosylamine--glycine ligase (EC 6.3.4.13). Genes: purD (DR871_004130, A0A482TKE4)
  5-phospho-beta-D-ribosylamine + glycine + ATP = N(1)-(5-phospho-beta-D-ribosyl)glycinamide + ADP + phosphate + H(+) [RHEA:17453]

Sub-pathway: N(2)-formyl-N(1)-(5-phospho-D-ribosyl)glycinamide from N(1)-(5-phospho-D-ribosyl)glycinamide (10-formyl THF route)
Step 1 of 1: phosphoribosylglycinamide formyltransferase 1 (EC 2.1.2.2). Genes: purN (DR871_003290, A0A482TN95)
  N(1)-(5-phospho-beta-D-ribosyl)glycinamide + (6R)-10-formyltetrahydrofolate = N(2)-formyl-N(1)-(5-phospho-beta-D-ribosyl)glycinamide + (6S)-5,6,7,8-tetrahydrofolate + H(+) [RHEA:15053]

Sub-pathway: N(2)-formyl-N(1)-(5-phospho-D-ribosyl)glycinamide from N(1)-(5-phospho-D-ribosyl)glycinamide (formate route)
Step 1 of 1: phosphoribosylglycinamide formyltransferase 2 (EC 6.3.1.21). Genes: purT (DR871_001795, A0A482TZ23)
  N(1)-(5-phospho-beta-D-ribosyl)glycinamide + formate + ATP = N(2)-formyl-N(1)-(5-phospho-beta-D-ribosyl)glycinamide + ADP + phosphate + H(+) [RHEA:24829]

Sub-pathway: 5-amino-1-(5-phospho-D-ribosyl)imidazole from N(2)-formyl-N(1)-(5-phospho-D-ribosyl)glycinamide
Step 1 of 2: phosphoribosylformylglycinamidine synthase (EC 6.3.5.3). Genes: purL (DR871_010635, A0A482THC0)
  N(2)-formyl-N(1)-(5-phospho-beta-D-ribosyl)glycinamide + L-glutamine + ATP + H2O = 2-formamido-N(1)-(5-O-phospho-beta-D-ribosyl)acetamidine + L-glutamate + ADP + phosphate + H(+) [RHEA:17129]
Step 2 of 2: phosphoribosylformylglycinamidine cyclo-ligase (EC 6.3.3.1). Genes: DR871_000125 (A0A482TLV1)
  2-formamido-N(1)-(5-O-phospho-beta-D-ribosyl)acetamidine + ATP = 5-amino-1-(5-phospho-beta-D-ribosyl)imidazole + ADP + phosphate + H(+) [RHEA:23032]

Sub-pathway: 5-amino-1-(5-phospho-D-ribosyl)imidazole-4-carboxylate from 5-amino-1-(5-phospho-D-ribosyl)imidazole (N5-CAIR route)
Step 1 of 2: 5-(carboxyamino)imidazole ribonucleotide synthase (EC 6.3.4.18). Genes: purK (DR871_014900, A0A482THC5)
  5-amino-1-(5-phospho-beta-D-ribosyl)imidazole + hydrogencarbonate + ATP = 5-carboxyamino-1-(5-phospho-D-ribosyl)imidazole + ADP + phosphate + 2 H(+) [RHEA:19317]
Step 2 of 2: 5-(carboxyamino)imidazole ribonucleotide mutase (EC 5.4.99.18). Genes: purE (DR871_014895, A0A482TSH0)
  5-carboxyamino-1-(5-phospho-D-ribosyl)imidazole + H(+) = 5-amino-1-(5-phospho-D-ribosyl)imidazole-4-carboxylate [RHEA:13193]

Sub-pathway: 5-amino-1-(5-phospho-D-ribosyl)imidazole-4-carboxamide from 5-amino-1-(5-phospho-D-ribosyl)imidazole-4-carboxylate
Step 1 of 2: phosphoribosylaminoimidazolesuccinocarboxamide synthase (EC 6.3.2.6). Genes: purC (DR871_015930, A0A482THN5)
  5-amino-1-(5-phospho-D-ribosyl)imidazole-4-carboxylate + L-aspartate + ATP = (2S)-2-[5-amino-1-(5-phospho-beta-D-ribosyl)imidazole-4-carboxamido]succinate + ADP + phosphate + 2 H(+) [RHEA:22628]
Step 2 of 2: adenylosuccinate lyase (EC 4.3.2.2). Genes: DR871_010500 (A0A482TVQ1)
  (2S)-2-[5-amino-1-(5-phospho-beta-D-ribosyl)imidazole-4-carboxamido]succinate = 5-amino-1-(5-phospho-beta-D-ribosyl)imidazole-4-carboxamide + fumarate [RHEA:23920]
  N(6)-(1,2-dicarboxyethyl)-AMP = fumarate + AMP [RHEA:16853]

Sub-pathway: formate from 10-formyl-5,6,7,8-tetrahydrofolate
Step 1 of 1: formyltetrahydrofolate deformylase (EC 3.5.1.10). Genes: purU (DR871_000195, A0A482U167)
  (6R)-10-formyltetrahydrofolate + H2O = (6S)-5,6,7,8-tetrahydrofolate + formate + H(+) [RHEA:19833]
